Carbohydrate metabolism > oligosaccharide metabolism > galactinol synthase
Oryza sativa Kitaake, MapMan bin assignment (PLAZA 5.0)

Identifier: 3.4.1
Parent bin: Carbohydrate metabolism > oligosaccharide metabolism

Genes assigned to this bin (2):
- OsKitaake03g156500
- OsKitaake07g279900
